Organism: Homo sapiens
Evidence: text mining, prediction, high-throughput screens or automatic expansion of pathway diagrams; not curated as such by hand

Text-mined or predicted regulation:
Transcription factors without a cited paper, each regulates transcription of [this gene product]: ATF3, MAX [ENCODE-proximal]; CEBPA, CTCF, E2F1, E2F4, HNF4A, RUNX1, STAT1 [PAZAR, DoRothEA confidence D]; SNAPC4 [ReMap, DoRothEA confidence D]

Target: DZANK1
Identifier: Q9NVP4
Protein name: Double zinc ribbon and ankyrin repeat-containing protein 1